A KEGG organism pathway
Organism: Dyadobacter sandarakinus (Prokaryotes > Bacteria > Bacteroidota > Dyadobacter)
Derived from the reference map by orthology, which does not show that the pathway is active here.
Only part of this genome's gene assignments is listed here.

## Reactions
- L-Selenocysteine => L-Alanine + Hydrogen selenide. L-Selenocysteine + Reduced acceptor <=> Hydrogen selenide + L-Alanine + Acceptor (R03599, EC 4.4.1.16). Catalysed by cysteine desulfurase / selenocysteine lyase: HWI92_25095.
- L-Seryl-tRNA(Sec) + Selenophosphoric acid => L-Selenocysteinyl-tRNA(Sec). L-Seryl-tRNA(Sec) + Selenophosphoric acid <=> L-Selenocysteinyl-tRNA(Sec) + Orthophosphate (R08219, EC 2.9.1.1). Catalysed by L-seryl-tRNA(Ser) seleniumtransferase: HWI92_09135.
- Selenate => Adenylyl selenate. ATP + Selenate <=> Diphosphate + Adenylyl selenate (R04929, EC 2.7.7.4). Catalysed by sulfate adenylyltransferase subunit 1: HWI92_24480; sulfate adenylyltransferase subunit 2: cysD (HWI92_24485).
- L-Selenocysteine => L-Selenocystathionine. O-Phosphorylhomoserine + L-Selenocysteine <=> L-Selenocystathionine + Orthophosphate (R04944, EC 2.5.1.48). Catalysed by cystathionine gamma-synthase: HWI92_06295.
- L-Selenocystathionine => Selenohomocysteine. L-Selenocystathionine + H2O <=> Selenohomocysteine + Ammonia + Pyruvate (R04941, EC 4.4.1.13). Catalysed by cysteine-S-conjugate beta-lyase: HWI92_17950.
- Selenohomocysteine => L-Selenomethionine. Selenohomocysteine + 5-Methyltetrahydropteroyltri-L-glutamate <=> L-Selenomethionine + Tetrahydropteroyltri-L-glutamate (R09365, EC 2.1.1.13, 2.1.1.14). Catalysed by 5-methyltetrahydrofolate--homocysteine methyltransferase: metH (HWI92_23620); 5-methyltetrahydropteroyltriglutamate--homocysteine methyltransferase: metE (HWI92_23555).
- L-Selenomethionine => Selenomethionyl-tRNA(Met). ATP + L-Selenomethionine + tRNA(Met) <=> AMP + Diphosphate + Selenomethionyl-tRNA(Met) (R04773, EC 6.1.1.10). Catalysed by methionyl-tRNA synthetase: metG (HWI92_14055).
- L-Selenocysteine => L-Selenocystathionine. O-Succinyl-L-homoserine + L-Selenocysteine <=> L-Selenocystathionine + Succinate (R04946, EC 2.5.1.48). Catalysed by cystathionine gamma-synthase: HWI92_06295.
- Selenite => Hydrogen selenide. Hydrogen selenide + 3 NADP+ + 3 H2O <=> Selenite + 3 NADPH + 5 H+ (R03596, EC 1.8.1.9). Catalysed by thioredoxin reductase (NADPH): trxB (HWI92_00450), HWI92_06195.
- Methylselenic acid => Methaneselenol. 2 NADPH + 2 H+ + Methylselenic acid <=> 2 NADP+ + 2 H2O + Methaneselenol (R09372, EC 1.8.1.9). Catalysed by thioredoxin reductase (NADPH): trxB, HWI92_06195.

The pathway described above: Selenocompound metabolism - Dyadobacter sandarakinus
KEGG pathway dsn00450
Class: Metabolism > Metabolism of other amino acids
